A KEGG organism pathway
Organism: Sanguibacter sp. HDW7 (Prokaryotes > Bacteria > Actinomycetota > Sanguibacter)
Derived from the reference map by orthology, which does not show that the pathway is active here.

## Reaction sequence 1
Step 1: Phosphoenolpyruvate + CO2 => Oxaloacetate. Orthophosphate + Oxaloacetate <=> H2O + Phosphoenolpyruvate + CO2 (R00345, EC 4.1.1.31). Catalysed by phosphoenolpyruvate carboxylase: G7063_11045.
Step 2: Oxaloacetate => (S)-Malate. (S)-Malate + NAD+ <=> Oxaloacetate + NADH + H+ (R00342, EC 1.1.1.37). Catalysed by malate dehydrogenase: G7063_03685.

## Reaction sequence 2 (genes listed for only part of it)
Step 1: CO2 + D-Ribulose 1,5-bisphosphate => 3-Phospho-D-glycerate. Reaction R00024. No gene is listed for this step.
Step 2: 3-Phospho-D-glycerate => 3-Phospho-D-glyceroyl phosphate. ATP + 3-Phospho-D-glycerate <=> ADP + 3-Phospho-D-glyceroyl phosphate (R01512, EC 2.7.2.3). Catalysed by phosphoglycerate kinase: G7063_07405.
Step 3: 3-Phospho-D-glyceroyl phosphate => D-Glyceraldehyde 3-phosphate. D-Glyceraldehyde 3-phosphate + Orthophosphate + NAD+ <=> 3-Phospho-D-glyceroyl phosphate + NADH + H+ (R01061, EC 1.2.1.12). Catalysed by glyceraldehyde 3-phosphate dehydrogenase (phosphorylating): gap (G7063_07400).
Step 4: D-Glyceraldehyde 3-phosphate <=> Glycerone phosphate (R01015, EC 5.3.1.1). Catalysed by triosephosphate isomerase (TIM): G7063_07410.
Step 5: D-Glyceraldehyde 3-phosphate + Glycerone phosphate => D-Fructose 1,6-bisphosphate. D-Fructose 1,6-bisphosphate <=> Glycerone phosphate + D-Glyceraldehyde 3-phosphate (R01068, EC 4.1.2.13). Catalysed by fructose-bisphosphate aldolase, class II: fbaA (G7063_13735).
Step 6: D-Fructose 1,6-bisphosphate => D-Fructose 6-phosphate. Reaction R00762. No gene is listed for this step.
Step 7: D-Fructose 6-phosphate + D-Glyceraldehyde 3-phosphate <=> D-Erythrose 4-phosphate + D-Xylulose 5-phosphate (R01067, EC 2.2.1.1). Catalysed by transketolase: G7063_07445.
Step 8: D-Erythrose 4-phosphate + Glycerone phosphate => Sedoheptulose 1,7-bisphosphate. Sedoheptulose 1,7-bisphosphate <=> Glycerone phosphate + D-Erythrose 4-phosphate (R01829, EC 4.1.2.13). Catalysed by fructose-bisphosphate aldolase, class II: fbaA.
Step 9: From the product of step 7: D-Erythrose 4-phosphate + D-Fructose 6-phosphate => Sedoheptulose 7-phosphate + D-Glyceraldehyde 3-phosphate. Sedoheptulose 7-phosphate + D-Glyceraldehyde 3-phosphate <=> D-Erythrose 4-phosphate + D-Fructose 6-phosphate (R08575, EC 2.2.1.2). Catalysed by transaldolase: tal (G7063_07440).
Step 10: From the product of step 8: Sedoheptulose 1,7-bisphosphate => Sedoheptulose 7-phosphate. Reaction R01845. No gene is listed for this step.
Step 11: Sedoheptulose 7-phosphate + D-Glyceraldehyde 3-phosphate <=> D-Ribose 5-phosphate + D-Xylulose 5-phosphate (R01641, EC 2.2.1.1). Catalysed by transketolase: G7063_07445.
Step 12: D-Ribose 5-phosphate <=> D-Ribulose 5-phosphate (R01056, EC 5.3.1.6). Catalysed by ribose 5-phosphate isomerase B: G7063_05590.
Step 13: From the product of step 11: D-Xylulose 5-phosphate => D-Ribulose 5-phosphate. D-Ribulose 5-phosphate <=> D-Xylulose 5-phosphate (R01529, EC 5.1.3.1). Catalysed by ribulose-phosphate 3-epimerase: rpe (G7063_07855).
Step 14: D-Ribulose 5-phosphate => D-Ribulose 1,5-bisphosphate. Reaction R01523. No gene is listed for this step.

## Further reactions
  Pyruvate => Phosphoenolpyruvate. ATP + Pyruvate + Orthophosphate <=> AMP + Phosphoenolpyruvate + Diphosphate (R00206, EC 2.7.9.1). Catalysed by pyruvate, orthophosphate dikinase: G7063_09660.

The pathway described above: Carbon fixation in photosynthetic organisms - Sanguibacter sp. HDW7
KEGG pathway sanw00710
Class: Metabolism > Energy metabolism

## Modules complete in this genome
  CAM (Crassulacean acid metabolism), dark (M00168)
